Organism: Mesorhizobium muleiense. Proteins placed by automatic annotation (unreviewed entries).

Sub-pathway: 7,8-dihydroneopterin triphosphate from GTP
Step 1 of 1: GTP cyclohydrolase I (EC 3.5.4.16). Genes: folE (SAMN05428953_11597, A0A1G9BXK6)
  GTP + H2O = 7,8-dihydroneopterin 3'-triphosphate + formate + H(+) [RHEA:17473]

Pathway: 7,8-dihydroneopterin triphosphate biosynthesis (cofactor biosynthesis) in Mesorhizobium muleiense.
